One subsystem of Gut microbiome atlas model msp_0822, a genome-scale metabolic model of unclassified Oscillospiraceae (metagenomic species pangenome msp_0822): 3 reactions.
The model file names no subsystems; reactions are grouped by the subsystem or pathway that their identifiers have in BiGG, VMH, KEGG or MetaCyc, so a group may be only a fragment of its pathway.

- L-Glutamine + Chorismate => L-Glutamate + ADC in the cytosol. chorismate:L-glutamine aminotransferase (EC 2.6.1.85), no gene assigned.
- ATP + L-Glutamate + Tetrahydrofolate => ADP + Phosphate + H+ + THF-L-glutamate in the cytosol. Tetrahydrofolate:L-glutamate gamma-ligase (ADP-forming) (EC 6.3.2.17), no gene assigned.
- ATP + L-Glutamate + Dihydropteroate => ADP + Phosphate + H+ + Dihydrofolate in the cytosol. 7,8-dihydropteroate:L-glutamate ligase (ADP-forming) (EC 6.3.2.12, 6.3.2.17), no gene assigned.

Subsystem: Folate biosynthesis